# Peptidoglycan biosynthesis - Candidatus Uabimicrobium amorphum
KEGG pathway uam00550
Organism: Candidatus Uabimicrobium amorphum (Prokaryotes > Bacteria > Planctomycetota > Uabimicrobium)
Genes are placed on KEGG's reference pathway by orthology. The organism may not use every step.
Class: Metabolism > Glycan biosynthesis and metabolism

Peptidoglycan is a macromolecule made of long aminosugar strands cross-linked by short peptides. It forms the cell wall in bacteria surrounding the cytoplasmic membrane. The glycan strands are typically comprised of repeating N-acetylglucosamine (GlcNAc) and N-acetylmuramic acid (MurNAc) disaccharides. Each MurNAc is linked to a peptide of three to five amino acid residues. Disaccharide subunits are first assembled on the cytoplasmic side of the bacterial membrane on a polyisoprenoid anchor (lipid I and II). Polymerization of disaccharide subunits by transglycosylases and cross-linking of glycan strands by transpeptidases occur on the other side of the membrane. Bacterial cell wall biosynthesis inhibitors form a major class of antibiotics.

## Reactions
  UDP-N-acetyl-alpha-D-glucosamine => UDP-N-acetyl-3-(1-carboxyvinyl)-D-glucosamine. Phosphoenolpyruvate + UDP-N-acetyl-alpha-D-glucosamine <=> UDP-N-acetyl-3-(1-carboxyvinyl)-D-glucosamine + Orthophosphate (R00660, EC 2.5.1.7). Catalysed by UDP-N-acetylglucosamine 1-carboxyvinyltransferase: UABAM_03634.
  UDP-N-acetyl-3-(1-carboxyvinyl)-D-glucosamine => UDP-N-acetylmuramate. UDP-N-acetylmuramate + NAD+ <=> UDP-N-acetyl-3-(1-carboxyvinyl)-D-glucosamine + NADH + H+ (R03191, EC 1.3.1.98). Catalysed by UDP-N-acetylmuramate dehydrogenase: UABAM_01805.
  UDP-N-acetylmuramate => UDP-N-acetylmuramoyl-L-alanine. ATP + UDP-N-acetylmuramate + L-Alanine <=> ADP + Orthophosphate + UDP-N-acetylmuramoyl-L-alanine (R03193, EC 6.3.2.8). Catalysed by UDP-N-acetylmuramate--alanine ligase: UABAM_01806.
  UDPMurNAc(oyl-L-Ala-D-gamma-Glu-L-Lys-D-Ala-D-Ala) + di-trans,poly-cis-Undecaprenyl phosphate => MurAc(oyl-L-Ala-D-gamma-Glu-L-Lys-D-Ala-D-Ala)-diphospho-undecaprenol. UDPMurNAc(oyl-L-Ala-D-gamma-Glu-L-Lys-D-Ala-D-Ala) + di-trans,poly-cis-Undecaprenyl phosphate <=> UMP + MurAc(oyl-L-Ala-D-gamma-Glu-L-Lys-D-Ala-D-Ala)-diphospho-undecaprenol (R05629, EC 2.7.8.13). Catalysed by phospho-N-acetylmuramoyl-pentapeptide-transferase: UABAM_01808.
  MurAc(oyl-L-Ala-D-gamma-Glu-L-Lys-D-Ala-D-Ala)-diphospho-undecaprenol => Undecaprenyl-diphospho-N-acetylmuramoyl-(N-acetylglucosamine)-L-alanyl-gamma-D-glutamyl-L-lysyl-D-alanyl-D-alanine. MurAc(oyl-L-Ala-D-gamma-Glu-L-Lys-D-Ala-D-Ala)-diphospho-undecaprenol + UDP-N-acetyl-alpha-D-glucosamine <=> Undecaprenyl-diphospho-N-acetylmuramoyl-(N-acetylglucosamine)-L-alanyl-gamma-D-glutamyl-L-lysyl-D-alanyl-D-alanine + UDP (R05662, EC 2.4.1.227). Catalysed by UDP-N-acetylglucosamine--N-acetylmuramyl-(pentapeptide) pyrophosphoryl-undecaprenol N-acetylglucosamine transferase: UABAM_01807.
  UDP-N-acetylmuramoyl-L-alanyl-D-glutamyl-6-carboxy-L-lysyl-D-alanyl-D-alanine + di-trans,poly-cis-Undecaprenyl phosphate => Undecaprenyl-diphospho-N-acetylmuramoyl-L-alanyl-D-glutamyl-meso-2,6-diaminopimeloyl-D-alanyl-D-alanine. UDP-N-acetylmuramoyl-L-alanyl-D-glutamyl-6-carboxy-L-lysyl-D-alanyl-D-alanine + di-trans,poly-cis-Undecaprenyl phosphate <=> UMP + Undecaprenyl-diphospho-N-acetylmuramoyl-L-alanyl-D-glutamyl-meso-2,6-diaminopimeloyl-D-alanyl-D-alanine (R05630, EC 2.7.8.13). Catalysed by phospho-N-acetylmuramoyl-pentapeptide-transferase: UABAM_01808.
  Undecaprenyl-diphospho-N-acetylmuramoyl-L-alanyl-D-glutamyl-meso-2,6-diaminopimeloyl-D-alanyl-D-alanine => Undecaprenyl-diphospho-N-acetylmuramoyl-(N-acetylglucosamine)-L-alanyl-D-glutamyl-meso-2,6-diaminopimeloyl-D-alanyl-D-alanine. Undecaprenyl-diphospho-N-acetylmuramoyl-L-alanyl-D-glutamyl-meso-2,6-diaminopimeloyl-D-alanyl-D-alanine + UDP-N-acetyl-alpha-D-glucosamine <=> Undecaprenyl-diphospho-N-acetylmuramoyl-(N-acetylglucosamine)-L-alanyl-D-glutamyl-meso-2,6-diaminopimeloyl-D-alanyl-D-alanine + UDP (R05032, EC 2.4.1.227). Catalysed by UDP-N-acetylglucosamine--N-acetylmuramyl-(pentapeptide) pyrophosphoryl-undecaprenol N-acetylglucosamine transferase: UABAM_01807.
  UDP-N-acetylmuramoyl-L-alanine => UDP-N-acetyl-alpha-D-muramoyl-L-alanyl-L-glutamate. ATP + UDP-N-acetylmuramoyl-L-alanine + L-Glutamate <=> ADP + Orthophosphate + UDP-N-acetyl-alpha-D-muramoyl-L-alanyl-L-glutamate (R12272, EC 6.3.2.53). Catalysed by UDP-N-acetylmuramoyl-L-alanine---L-glutamate ligase: UABAM_00997.
  UDP-N-acetyl-alpha-D-muramoyl-L-alanyl-L-glutamate => UDP-N-acetylmuramoyl-L-alanyl-D-glutamate. ATP + UDP-N-acetyl-alpha-D-muramoyl-L-alanyl-L-glutamate + H2O <=> AMP + Diphosphate + UDP-N-acetylmuramoyl-L-alanyl-D-glutamate (R12271, EC 5.1.1.23). Catalysed by UDP-N-acetyl-alpha-D-muramoyl-L-alanyl-L-glutamate epimerase: UABAM_01025.
  UDP-N-acetyl-3-(1-carboxyvinyl)-D-glucosamine => UDP-N-acetylmuramate. UDP-N-acetylmuramate + NADP+ <=> UDP-N-acetyl-3-(1-carboxyvinyl)-D-glucosamine + NADPH + H+ (R03192, EC 1.3.1.98). Catalysed by UDP-N-acetylmuramate dehydrogenase: UABAM_01805.
  trans,trans-Farnesyl diphosphate => di-trans,poly-cis-Undecaprenyl diphosphate. trans,trans-Farnesyl diphosphate + 8 Isopentenyl diphosphate <=> di-trans,poly-cis-Undecaprenyl diphosphate + 8 Diphosphate (R06447, EC 2.5.1.31). Catalysed by undecaprenyl diphosphate synthase: UABAM_06025.
  di-trans,poly-cis-Undecaprenyl diphosphate => di-trans,poly-cis-Undecaprenyl phosphate. di-trans,poly-cis-Undecaprenyl diphosphate + H2O <=> di-trans,poly-cis-Undecaprenyl phosphate + Orthophosphate (R05627, EC 3.6.1.27). Catalysed by undecaprenyl-diphosphatase: UABAM_05223; undecaprenyl-diphosphatase: UABAM_02108.

## Other genes on the map
  UABAM_04933: peptidase M15 [K07259; EC 3.4.16.4, 3.4.21.-]
